Glycolysis in Terriglobus roseus

Class: Carbohydrate degradation. Proteins placed by automatic annotation (unreviewed entries).

Sub-pathway: D-glyceraldehyde 3-phosphate and glycerone phosphate from D-glucose
Step 3 of 4: diphosphate--fructose-6-phosphate 1-phosphotransferase (EC 2.7.1.90). Genes: pfp (SAMN05444167_2346, A0A1G7KYJ1)
  beta-D-fructose 6-phosphate + diphosphate = beta-D-fructose 1,6-bisphosphate + phosphate + H(+) [RHEA:13613]

Sub-pathway: D-glyceraldehyde 3-phosphate from glycerone phosphate
Step 1 of 1: triose-phosphate isomerase (EC 5.3.1.1). Genes: tpiA (SAMN05444167_1846, A0A1G7JJT3)
  D-glyceraldehyde 3-phosphate = dihydroxyacetone phosphate [RHEA:18585]

Sub-pathway: pyruvate from D-glyceraldehyde 3-phosphate
Step 2 of 5: phosphoglycerate kinase (EC 2.7.2.3). Genes: pgk (SAMN05444167_1845, A0A1G7JJL6)
  (2R)-3-phosphoglycerate + ATP = (2R)-3-phospho-glyceroyl phosphate + ADP [RHEA:14801]
Step 3 of 5: phosphoglycerate mutase (2,3-diphosphoglycerate-dependent) (EC 5.4.2.11); phosphoglycerate mutase (2,3-diphosphoglycerate-independent) (EC 5.4.2.12). Genes: gpmI (SAMN05444167_1697, A0A1G7J5U3)
  (2R)-2-phosphoglycerate = (2R)-3-phosphoglycerate [RHEA:15901]
Step 4 of 5: phosphopyruvate hydratase (EC 4.2.1.11). Genes: eno (SAMN05444167_1698, A0A1G7J5P1)
  (2R)-2-phosphoglycerate = phosphoenolpyruvate + H2O [RHEA:10164]
Step 5 of 5: pyruvate kinase (EC 2.7.1.40). Genes: SAMN05444167_0175 (A0A1G7F277)
  pyruvate + ATP = phosphoenolpyruvate + ADP + H(+) [RHEA:18157]
